Glutathione metabolism in Marinomonas profundimaris

Class: Sulfur metabolism. Proteins placed by automatic annotation (unreviewed entries).

Member: gamma-glutamyltransferase (EC 2.3.2.2); glutathione gamma-glutamate hydrolase (EC 3.4.19.13). Genes: D104_12610 (W1RQ71)
  an N-terminal (5-L-glutamyl)-[peptide] + an alpha-amino acid = 5-L-glutamyl amino acid + an N-terminal L-alpha-aminoacyl-[peptide] [RHEA:23904]
  glutathione + H2O = L-cysteinylglycine + L-glutamate [RHEA:28807]
  an S-substituted glutathione + H2O = an S-substituted L-cysteinylglycine + L-glutamate [RHEA:59468]
